Protein biosynthesis > organelle machinery > peptide deformylation > formylmethionine deformylase (PDF)
Lactuca sativa, MapMan bin assignment (PLAZA 5.0)

Identifier: 17.7.6.1
Parent bin: Protein biosynthesis > organelle machinery > peptide deformylation

Genes assigned to this bin (3):
- Lsat_1_v5_gn_4_105820
- Lsat_1_v5_gn_5_132160
- Lsat_1_v5_gn_2_91661
